L-histidine degradation into L-glutamate in Glareola pratincola

Class: Amino-acid degradation. Proteins placed by automatic annotation (unreviewed entries).

Sub-pathway: N-formimidoyl-L-glutamate from L-histidine
Step 1 of 3: histidine ammonia-lyase (EC 4.3.1.3). Genes: Hal (GLAPRA_R05984, A0A7L4LQX4)
  L-histidine = trans-urocanate + NH4(+) [RHEA:21232]
Step 3 of 3: imidazolonepropionase (EC 3.5.2.7). Genes: Amdhd1 (GLAPRA_R07473, A0A7L4LQX0)
  4-imidazolone-5-propanoate + H2O = N-formimidoyl-L-glutamate [RHEA:23660]

Not placed at a step:
Other members. Genes: Ftcd_0 (GLAPRA_R02914, A0A7L4MK27)
